# Exopolysaccharide biosynthesis - Carboxydocella thermautotrophica
KEGG pathway cthm00543
Organism: Carboxydocella thermautotrophica (Prokaryotes > Bacteria > Clostridia > Carboxydocella)
Derived from the reference map by orthology, which does not show that the pathway is active here.
Only part of this genome's gene assignments is listed here.
Class: Metabolism > Glycan biosynthesis and metabolism

## Genes
- CFE_2693: serine O-acetyltransferase [K00640; EC 2.3.1.30]
- CFE_0283: alginate O-acetyltransferase complex protein AlgI [K19294]
